N-acetylmuramate degradation in Kosmotoga arenicorallina S304

Class: Amino-sugar metabolism. Proteins placed by automatic annotation (unreviewed entries).

Member: N-acetylmuramic acid 6-phosphate etherase (EC 4.2.1.126). Genes: murQ (AT15_00145, A0A182C872)
  N-acetyl-D-muramate 6-phosphate + H2O = N-acetyl-D-glucosamine 6-phosphate + (R)-lactate [RHEA:26410]
